L-histidine biosynthesis in Mediterraneibacter gnavus CC55_001C

Class: Amino-acid biosynthesis. Proteins placed by automatic annotation (unreviewed entries).

Sub-pathway: L-histidine from 5-phospho-alpha-D-ribose 1-diphosphate
Step 1 of 9: ATP phosphoribosyltransferase (EC 2.4.2.17). Genes: hisG (HMPREF1201_00112, A0A829NKX8)
  1-(5-phospho-beta-D-ribosyl)-ATP + diphosphate = 5-phospho-alpha-D-ribose 1-diphosphate + ATP [RHEA:18473]
Step 3 of 9: phosphoribosyl-AMP cyclohydrolase (EC 3.5.4.19); phosphoribosyl-ATP diphosphatase (EC 3.6.1.31). Genes: hisI (HMPREF1201_00115, A0A829NVB9)
  1-(5-phospho-beta-D-ribosyl)-5'-AMP + H2O = 1-(5-phospho-beta-D-ribosyl)-5-[(5-phospho-beta-D-ribosylamino)methylideneamino]imidazole-4-carboxamide [RHEA:20049]
  1-(5-phospho-beta-D-ribosyl)-ATP + H2O = 1-(5-phospho-beta-D-ribosyl)-5'-AMP + diphosphate + H(+) [RHEA:22828]
Step 5 of 9: imidazole glycerol-phosphate synthase (EC 4.3.2.10). Genes: hisF (HMPREF1201_02257, A0A829NQR0)
  5-[(5-phospho-1-deoxy-D-ribulos-1-ylimino)methylamino]-1-(5-phospho-beta-D-ribosyl)imidazole-4-carboxamide + L-glutamine = D-erythro-1-(imidazol-4-yl)glycerol 3-phosphate + 5-amino-1-(5-phospho-beta-D-ribosyl)imidazole-4-carboxamide + L-glutamate + H(+) [RHEA:24793]
Step 5 of 9: imidazole glycerol-phosphate synthase (EC 4.3.2.10); glutaminase (EC 3.5.1.2). Genes: hisH (HMPREF1201_02256, A0A829NMJ2)
  5-[(5-phospho-1-deoxy-D-ribulos-1-ylimino)methylamino]-1-(5-phospho-beta-D-ribosyl)imidazole-4-carboxamide + L-glutamine = D-erythro-1-(imidazol-4-yl)glycerol 3-phosphate + 5-amino-1-(5-phospho-beta-D-ribosyl)imidazole-4-carboxamide + L-glutamate + H(+) [RHEA:24793]
  L-glutamine + H2O = L-glutamate + NH4(+) [RHEA:15889]
Step 6 of 9: imidazoleglycerol-phosphate dehydratase (EC 4.2.1.19). Genes: hisB (HMPREF1201_00114, A0A829NXD7)
  D-erythro-1-(imidazol-4-yl)glycerol 3-phosphate = 3-(imidazol-4-yl)-2-oxopropyl phosphate + H2O [RHEA:11040]
Step 7 of 9: histidinol-phosphate transaminase (EC 2.6.1.9). Genes: hisC (HMPREF1201_00612, A0A829NYI7)
  L-histidinol phosphate + 2-oxoglutarate = 3-(imidazol-4-yl)-2-oxopropyl phosphate + L-glutamate [RHEA:23744]
Step 8 of 9: histidinol-phosphatase (EC 3.1.3.15). Genes: HMPREF1201_02560 (A0A829NGY1)
  L-histidinol phosphate + H2O = L-histidinol + phosphate [RHEA:14465]
Step 9 of 9: histidinol dehydrogenase (EC 1.1.1.23). Genes: hisD (HMPREF1201_00113, A0A829NQH4)
  L-histidinol + 2 NAD(+) + H2O = L-histidine + 2 NADH + 3 H(+) [RHEA:20641]

Not placed at a step:
Other members. Genes: hisZ (HMPREF1201_00111, A0A829NH22)
